# Lysosome - Paenibacillus aurantius
KEGG pathway paun04142
Organism: Paenibacillus aurantius (Prokaryotes > Bacteria > Bacilli > Paenibacillus)
Projected from a reference pathway through KEGG orthologs, so not all of it need apply to this organism.
Class: Cellular Processes > Transport and catabolism

Genes
  MJA45_07070: alpha-L-fucosidase [K01206; EC 3.2.1.51]
  MJA45_08580: alpha-L-fucosidase [K01206; EC 3.2.1.51]
  MJA45_13630: alpha-L-fucosidase [K01206; EC 3.2.1.51]
  MJA45_14820: alpha-L-fucosidase [K01206; EC 3.2.1.51]
  MJA45_23355: alpha-L-fucosidase [K01206; EC 3.2.1.51]
  MJA45_23360: alpha-L-fucosidase [K01206; EC 3.2.1.51]
  MJA45_24015: alpha-L-fucosidase [K01206; EC 3.2.1.51]
  MJA45_04735: beta-N-acetylhexosaminidase [K12373; EC 3.2.1.52]
  MJA45_07700: discoidin domain-containing protein [K12373; EC 3.2.1.52]
  MJA45_05005: glycoside hydrolase family 2 protein [K01192; EC 3.2.1.25]
  MJA45_09150: glycoside hydrolase family 2 protein [K01192; EC 3.2.1.25]
  MJA45_21410: glycoside hydrolase family 2 protein [K01192; EC 3.2.1.25]
  MJA45_08645: sialidase family protein [K01186; EC 3.2.1.18]
  MJA45_27605: sialidase family protein [K01186; EC 3.2.1.18]
  MJA45_09885: formylglycine-generating enzyme family protein [K13444; EC 1.8.3.7]
